Pathway: Biosynthesis of unsaturated fatty acids - Anaerobacillus isosaccharinicus
KEGG pathway aia01040
Organism: Anaerobacillus isosaccharinicus (Prokaryotes > Bacteria > Bacilli > Anaerobacillus)
The steps and any description are KEGG's general ones. This genome's genes are matched to them by orthology.
Class: Metabolism > Lipid metabolism

Reactions:
* Octadecanoyl-[acyl-carrier protein] => Oleoyl-[acyl-carrier protein]. Octadecanoyl-[acyl-carrier protein] + 2 Reduced ferredoxin + Oxygen + 2 H+ <=> Oleoyl-[acyl-carrier protein] + 2 Oxidized ferredoxin + 2 H2O (R03370, EC 1.14.19.2). Catalysed by acyl-[acyl-carrier protein] desaturase: AWH56_020900.
